Receptor: AT5G51970
Organism: Arabidopsis thaliana

Ligands in cell-cell communication lists:
1. CYSA: listed by PlantPhoneDB; from STRING